Organism: Halovivax ruber XH-70. Proteins placed by automatic annotation (unreviewed entries).

Sub-pathway: D-ribose 5-phosphate from D-ribulose 5-phosphate (non-oxidative stage)
Step 1 of 1: ribose-5-phosphate isomerase (EC 5.3.1.6). Genes: rpiA (Halru_0023, L0I9N5)
  aldehydo-D-ribose 5-phosphate = D-ribulose 5-phosphate [RHEA:14657]

Sub-pathway: D-ribulose 5-phosphate from D-glucose 6-phosphate (oxidative stage)
Step 1 of 3: glucose-6-phosphate dehydrogenase [NAD(P)(+)] (EC 1.1.1.363). Genes: Halru_2600 (L0IG27)
  D-glucose 6-phosphate + NAD(+) = 6-phospho-D-glucono-1,5-lactone + NADH + H(+) [RHEA:38215]

Not placed at a step:
Member: phosphogluconate dehydrogenase (NAD(+)-dependent, decarboxylating) (EC 1.1.1.343). Genes: Halru_0539 (L0IB41)
  6-phospho-D-gluconate + NAD(+) = D-ribulose 5-phosphate + CO2 + NADH [RHEA:33023]

Pathway: pentose phosphate pathway (carbohydrate degradation) in Halovivax ruber XH-70.
